MapMan bin: Amino acid metabolism > biosynthesis > glutamate family > glutamate-derived amino acids > ornithine > N2-acetylornithine aminotransferase
Species: Selaginella moellendorffii
Database: MapMan bin assignment (PLAZA 5.0)
Identifier: 4.1.1.1.1.4
Parent bin: Amino acid metabolism > biosynthesis > glutamate family > glutamate-derived amino acids > ornithine

Genes assigned to this bin (3):
- SMO348G0004
- SMO274G0061
- SMO134G0192
